One subsystem of EMBL GEMs Phoenicibacter massiliensis Marseille P3241, a genome-scale metabolic model of Phoenicibacter massiliensis Marseille P3241: 6 reactions and 7 genes.
The model file names no subsystems; reactions are grouped by the subsystem or pathway that their identifiers have in BiGG, VMH, KEGG or MetaCyc, so a group may be only a fragment of its pathway.

- LL-2,6-Diaminoheptanedioate + 2-Oxoglutarate -> L-Glutamate + H+ + H2O + 2,3,4,5-Tetrahydrodipicolinate in the cytosol. LL-diaminopimelate aminotransferase (EC 2.6.1.83), encoded by WP_079535358.1.
- N2-Acetyl-L-ornithine + L-Glutamate <-> N-Acetyl-L-glutamate + Ornithine in the cytosol. Ornithine transacetylase (EC 2.3.1.35), encoded by WP_079535245.1 or WP_079535455.1.
- ATP + Coenzyme A + 4-Hydroxyphenylacetate -> AMP + Diphosphate + 4 Hydroxyphenylacetyl CoA C29H42N7O18P3S in the cytosol. Phenylacetate-CoA ligase (hydroxyphenylacetate) (EC 6.2.1.-), encoded by WP_079535449.1 or WP_079535453.1.
- ATP + Coenzyme A + Indole 3 acetate -> AMP + Diphosphate + S-2-(indol-3-yl)acetyl-CoA in the cytosol. Phenylacetate-CoA ligase (indoleacetate), encoded by WP_079535449.1 or WP_079535453.1.
- Glyceraldehyde 3-phosphate + L-Glutamine + Alpha-D-Ribose 5-phosphate -> L-Glutamate + H+ + 3 H2O + Phosphate + Pyridoxal 5'-phosphate in the cytosol. Pyridoxal-5-phosphate synthase, encoded by WP_079535733.1 and WP_079535734.1.
- L-Homoserine + O-Phospho-L-serine -> O-Phospho-L-homoserine + L-Serine in the cytosol. Phosphoserine:homoserine phosphotransferase, no gene assigned.

Genes: WP_079535358.1, WP_079535245.1, WP_079535455.1, WP_079535449.1, WP_079535453.1, WP_079535733.1, WP_079535734.1

Subsystem: Amino Acid Metabolism